Heme synthesis in Enterobacter asburiae LF7a
Subsystem of AGORA2 Enterobacter asburiae LF7a, a genome-scale metabolic model of Enterobacter asburiae LF7a, version 2.01. It holds 9 reactions and 8 genes.

- Fe2+ + Protoporphyrin => 2 H+ + Protoheme in the cytosol. Ferrochelatase, Cytosol, encoded by g.27062.CDS.1719.
- Farnesyl diphosphate + H2O + Protoheme => Heme O + Diphosphate in the cytosol. Heme O synthase (EC 2.5.1.-), encoded by g.27062.CDS.1400.
- L-Glutamate 1-semialdehyde <=> 5-Amino-4-oxopentanoate in the cytosol. glutamate-1-semialdehyde aminotransferase (EC 5.4.3.8), encoded by g.27062.CDS.270.
- 2 5-Amino-4-oxopentanoate => 2 H2O + H+ + Porphobilinogen in the cytosol. Porphobilinogen Synthase (EC 4.2.1.24), encoded by g.27062.CDS.1498.
- H2O + 4 Porphobilinogen => Hydroxymethylbilane + 4 Ammonium in the cytosol. Hydroxymethylbilane Synthase (EC 2.5.1.61, 4.3.1.8), encoded by g.27062.CDS.4453.
- Hydroxymethylbilane => H2O + Uroporphyrinogen III in the cytosol. Uroporphyrinogen-Iii Synthase (EC 4.2.1.75), encoded by g.27062.CDS.4617.
- 4 H+ + Uroporphyrinogen III => 4 CO2 + Coproporphyrinogen III in the cytosol. Uroporphyrinogen Decarboxylase (Uroporphyrinogen Iii) (EC 4.1.1.37), encoded by g.27062.CDS.506.
- Coproporphyrinogen III + 2 H+ + O2 => 2 CO2 + 2 H2O + Protoporphyrinogen IX in the cytosol. Coproporphyrinogen Oxidase (O2 Required) (EC 1.3.3.3), encoded by g.27062.CDS.3813.
- UroporphyrinogenI + 4 H+ => 4 CO2 + Coproporphyrinogen I in the cytosol. uroporphyrinogen decarboxylase (uroporphyrinogen I) (EC 4.1.1.37), encoded by g.27062.CDS.506.

Genes: g.27062.CDS.3813, g.27062.CDS.1719, g.27062.CDS.270, g.27062.CDS.1400, g.27062.CDS.4453, g.27062.CDS.1498, g.27062.CDS.4617, g.27062.CDS.506